# Arginine biosynthesis - Pseudomonas serboccidentalis
KEGG pathway plis00220
Organism: Pseudomonas serboccidentalis (Prokaryotes > Bacteria > other Gammaproteobacteria > Pseudomonas)
Derived from the reference map by orthology, which does not show that the pathway is active here.
Only part of this genome's gene assignments is listed here.
Class: Metabolism > Amino acid metabolism

## Ornithine biosynthesis, glutamate => ornithine (module M00028, complete in this genome)
Step 1: L-Glutamate => N-Acetyl-L-glutamate. Acetyl-CoA + L-Glutamate <=> CoA + N-Acetyl-L-glutamate (R00259, EC 2.3.1.1). Catalysed by glutamate N-acetyltransferase / amino-acid N-acetyltransferase: argJ (NN484_15135); amino-acid N-acetyltransferase: argA (NN484_05370).
Step 2: N-Acetyl-L-glutamate => N-Acetyl-L-glutamate 5-phosphate. ATP + N-Acetyl-L-glutamate <=> ADP + N-Acetyl-L-glutamate 5-phosphate (R02649, EC 2.7.2.8). Catalysed by acetylglutamate kinase: argB (NN484_05975).
Step 3: N-Acetyl-L-glutamate 5-phosphate => N-Acetyl-L-glutamate 5-semialdehyde. N-Acetyl-L-glutamate 5-semialdehyde + Orthophosphate + NADP+ <=> N-Acetyl-L-glutamate 5-phosphate + NADPH + H+ (R03443, EC 1.2.1.38). Catalysed by N-acetyl-gamma-glutamyl-phosphate reductase: argC (NN484_03850).
Step 4: N-Acetyl-L-glutamate 5-semialdehyde => N-Acetylornithine. N-Acetylornithine + 2-Oxoglutarate <=> N-Acetyl-L-glutamate 5-semialdehyde + L-Glutamate (R02283, EC 2.6.1.11). Catalysed by acetylornithine/N-succinyldiaminopimelate aminotransferase: NN484_04155, NN484_24955.
Step 5: N-Acetylornithine => L-Ornithine. N-Acetylornithine + H2O <=> Acetate + L-Ornithine (R00669, EC 3.5.1.16). Catalysed by acetylornithine deacetylase: argE (NN484_05375), argE (NN484_08625). Alternatively: N-Acetylornithine + L-Glutamate <=> L-Ornithine + N-Acetyl-L-glutamate (R02282, EC 2.3.1.35). Catalysed by glutamate N-acetyltransferase / amino-acid N-acetyltransferase: argJ.

## Arginine biosynthesis, glutamate => acetylcitrulline => arginine (module M00845, partly present)
Step 1: L-Glutamate => N-Acetyl-L-glutamate. Reaction R00259 (argJ, argA), as in step 1 of module M00028.
Step 2: N-Acetyl-L-glutamate => N-Acetyl-L-glutamate 5-phosphate. Reaction R02649 (argB), as in step 2 of module M00028.
Step 3: N-Acetyl-L-glutamate 5-phosphate => N-Acetyl-L-glutamate 5-semialdehyde. Reaction R03443 (argC), as in step 3 of module M00028.
Step 4: N-Acetyl-L-glutamate 5-semialdehyde => N-Acetylornithine. Reaction R02283 (NN484_04155, NN484_24955), as in step 4 of module M00028.
Step 5: N-Acetylornithine + Carbamoyl phosphate => N-Acetyl-L-citrulline. Reaction R07245.
Step 6: N-Acetyl-L-citrulline => L-Citrulline. N-Acetyl-L-citrulline + H2O <=> Acetate + L-Citrulline (R09107, EC 3.5.1.16). Catalysed by acetylornithine deacetylase: argE.
Step 7: L-Citrulline + L-Aspartate => N-(L-Arginino)succinate. Reaction R01954.
Step 8: N-(L-Arginino)succinate => L-Arginine + Fumarate. N-(L-Arginino)succinate <=> Fumarate + L-Arginine (R01086, EC 4.3.2.1). Catalysed by argininosuccinate lyase: argH (NN484_05705), argH (NN484_22000).

## Ornithine-ammonia cycle (module M00978, partly present)
Step 1: Ammonia => L-Glutamine. Reaction R00253.
Step 2: L-Glutamine => Carbamoyl phosphate. 2 ATP + L-Glutamine + HCO3- + H2O <=> 2 ADP + Orthophosphate + L-Glutamate + Carbamoyl phosphate (R00575, EC 6.3.5.5). Catalysed by carbamoyl-phosphate synthase large subunit: carB (NN484_00415); carbamoyl-phosphate synthase small subunit: carA (NN484_00410).
Step 3: Carbamoyl phosphate => L-Citrulline. Carbamoyl phosphate + L-Ornithine <=> Orthophosphate + L-Citrulline (R01398, EC 2.1.3.3). Catalysed by ornithine carbamoyltransferase: NN484_14935.
Step 4: L-Citrulline => N-(L-Arginino)succinate. Reaction R01954.
Step 5: N-(L-Arginino)succinate => L-Arginine. Reaction R01086 (argH), as in step 8 of module M00845.
Step 6: L-Arginine => CO2 + Ammonia. Reaction R13308.

## Further reactions
  Ammonia <=> Carbamoyl phosphate. ATP + Ammonia + HCO3- <=> ADP + Carbamoyl phosphate + H2O (R00150, EC 2.7.2.2). Catalysed by carbamate kinase: arcC (NN484_14940).
  L-Glutamate <=> Ammonia. L-Glutamate + NADP+ + H2O <=> 2-Oxoglutarate + Ammonia + NADPH + H+ (R00248, EC 1.4.1.4). Catalysed by glutamate dehydrogenase (NADP+): gdhA (NN484_12290).
  L-Arginine <=> L-Citrulline. L-Arginine + H2O <=> L-Citrulline + Ammonia (R00552, EC 3.5.3.6). Catalysed by arginine deiminase: arcA (NN484_14930).
  L-Glutamine => Ammonia. L-Glutamine + H2O <=> L-Glutamate + Ammonia (R00256, EC 3.5.1.2, 6.3.5.5). Catalysed by glutaminase: glsB (NN484_08140); carbamoyl-phosphate synthase large subunit: carB; carbamoyl-phosphate synthase small subunit: carA.
  Urea => Ammonia + HCO3-. Urea + 2 H2O <=> HCO3- + 2 Ammonia (R13420, EC 3.5.1.5). Catalysed by urease subunit alpha: ureC (NN484_19950); urease subunit gamma: ureA (NN484_19970).

## Modules complete in this genome
  Ornithine biosynthesis, glutamate => ornithine (M00028)
